Carbon fixation pathways in prokaryotes in Nocardia wallacei
Subsystem of 480035.4 (emmamglass/ProbioticsAndWomensHealth), a genome-scale metabolic model of Nocardia wallacei. It holds 3 reactions and 12 genes.
The model file names no subsystems; reactions are grouped by the subsystem or pathway that their identifiers have in BiGG, VMH, KEGG or MetaCyc, so a group may be only a fragment of its pathway.
Identifiers like niy:FQ775_13560 are KEGG genes, often of other species, which seem to stand in for this genome's matching genes.

- Propionyl-CoA + NADP <=> Acrylyl-CoA + NADPH + H+ in the cytosol. Propanoyl-Coa:Nadp+ 2-Oxidoreductase, Nucleus (EC 1.3.1.-, 1.3.1.84), encoded by niy:FQ775_13560 or pfs:PFLU_2204 or cug:C1N91_00475 or mbd:MEBOL_000911 or ntp:CRH09_39230 or rcr:NCTC10994_00936 or pses:PSCI_5565 or bsol:FSW04_20500 or pdx:Psed_3739 or sur:STAUR_8160.
- (E)-3-carboxybut-2-enoyl-CoA + H2O <=> L-Citramalyl-CoA in the cytosol. (3S)-citramalyl-CoA hydro-lyase (mesaconyl-C4-CoA-forming) (EC 4.2.1.153), encoded by mva:Mvan_0531.
- L-Malate + Succinyl-CoA <=> Malyl-CoA + Succinate in the cytosol. Succinyl-Coa:Malate Coa-Transferase (EC 2.8.3.-, 2.8.3.22), encoded by app:CAP2UW1_2506.